# Histidine metabolism - Nitrogeniibacter mangrovi
KEGG pathway azq00340
Organism: Nitrogeniibacter mangrovi (Prokaryotes > Bacteria > Betaproteobacteria > Nitrogeniibacter)
The steps and any description are KEGG's general ones. This genome's genes are matched to them by orthology.
Class: Metabolism > Amino acid metabolism

[Histidine biosynthesis, PRPP => histidine (module M00026, complete in this genome)]
1) 5-Phospho-alpha-D-ribose 1-diphosphate <=> 1-(5-Phospho-D-ribosyl)-ATP. 1-(5-Phospho-D-ribosyl)-ATP + Diphosphate <=> ATP + 5-Phospho-alpha-D-ribose 1-diphosphate (R01071, EC 2.4.2.17). Catalysed by ATP phosphoribosyltransferase: G3580_14800; ATP phosphoribosyltransferase regulatory subunit: G3580_13630.
2) 1-(5-Phospho-D-ribosyl)-ATP => Phosphoribosyl-AMP. 1-(5-Phospho-D-ribosyl)-ATP + H2O <=> Phosphoribosyl-AMP + Diphosphate (R04035, EC 3.6.1.31). Catalysed by phosphoribosyl-ATP pyrophosphohydrolase: G3580_14760.
3) Phosphoribosyl-AMP => 5-(5-Phospho-D-ribosylaminoformimino)-1-(5-phosphoribosyl)-imidazole-4-carboxamide. Phosphoribosyl-AMP + H2O <=> 5-(5-Phospho-D-ribosylaminoformimino)-1-(5-phosphoribosyl)-imidazole-4-carboxamide (R04037, EC 3.5.4.19). Catalysed by phosphoribosyl-AMP cyclohydrolase: hisI (G3580_14765).
4) 5-(5-Phospho-D-ribosylaminoformimino)-1-(5-phosphoribosyl)-imidazole-4-carboxamide <=> N-(5'-Phospho-D-1'-ribulosylformimino)-5-amino-1-(5''-phospho-D-ribosyl)-4-imidazolecarboxamide (R04640, EC 5.3.1.16). Catalysed by phosphoribosylformimino-5-aminoimidazole carboxamide ribotide isomerase: hisA (G3580_14775).
5) N-(5'-Phospho-D-1'-ribulosylformimino)-5-amino-1-(5''-phospho-D-ribosyl)-4-imidazolecarboxamide => D-erythro-1-(Imidazol-4-yl)glycerol 3-phosphate. N-(5'-Phospho-D-1'-ribulosylformimino)-5-amino-1-(5''-phospho-D-ribosyl)-4-imidazolecarboxamide + L-Glutamine <=> D-erythro-1-(Imidazol-4-yl)glycerol 3-phosphate + 1-(5'-Phosphoribosyl)-5-amino-4-imidazolecarboxamide + L-Glutamate (R04558, EC 4.3.2.10). Catalysed by imidazole glycerol-phosphate synthase subunit HisF: hisF (G3580_14770); imidazole glycerol-phosphate synthase subunit HisH: hisH (G3580_14780).
6) D-erythro-1-(Imidazol-4-yl)glycerol 3-phosphate => 3-(Imidazol-4-yl)-2-oxopropyl phosphate. D-erythro-1-(Imidazol-4-yl)glycerol 3-phosphate <=> 3-(Imidazol-4-yl)-2-oxopropyl phosphate + H2O (R03457, EC 4.2.1.19). Catalysed by imidazoleglycerol-phosphate dehydratase: hisB (G3580_14785).
7) 3-(Imidazol-4-yl)-2-oxopropyl phosphate <=> L-Histidinol phosphate. L-Histidinol phosphate + 2-Oxoglutarate <=> 3-(Imidazol-4-yl)-2-oxopropyl phosphate + L-Glutamate (R03243, EC 2.6.1.9). Catalysed by histidinol-phosphate aminotransferase: G3580_06840, G3580_14790.
8) L-Histidinol phosphate => L-Histidinol. Reaction R03013. No gene is listed for this step.
9) L-Histidinol => L-Histidinal. L-Histidinol + NAD+ <=> L-Histidinal + NADH + H+ (R03012, EC 1.1.1.23). Catalysed by histidinol dehydrogenase: hisD (G3580_14795).
10) L-Histidinal => L-Histidine. L-Histidinal + H2O + NAD+ <=> L-Histidine + NADH + H+ (R01163, EC 1.1.1.23). Catalysed by histidinol dehydrogenase: hisD.

[Further reactions]
- L-Histidine => Hercynine. L-Histidine + 3 S-Adenosyl-L-methionine + H+ <=> Hercynine + 3 S-Adenosyl-L-homocysteine (R01169, EC 2.1.1.44). Catalysed by L-histidine Nalpha-methyltransferase: egtD (G3580_14195).
- Imidazole-4-acetaldehyde => Imidazole-4-acetate. Imidazole-4-acetaldehyde + NAD+ + H2O <=> Imidazole-4-acetate + NADH + H+ (R04065, EC 1.2.1.3). Catalysed by aldehyde dehydrogenase (NAD+): G3580_12775.

[Modules complete in this genome]
- Histidine biosynthesis, PRPP => histidine (M00026)
